Coenzyme metabolism > iron-sulfur cluster assembly machinery > cytosolic CIA system > transfer phase
Glycine max, MapMan bin assignment (PLAZA 5.0)

Identifier: 7.11.3.2
Parent bin: Coenzyme metabolism > iron-sulfur cluster assembly machinery > cytosolic CIA system
Child terms with annotated genes: Coenzyme metabolism > iron-sulfur cluster assembly machinery > cytosolic CIA system > transfer phase > assembly factor (CIA1) (2); Coenzyme metabolism > iron-sulfur cluster assembly machinery > cytosolic CIA system > transfer phase > carrier protein (CIA2/AE7) (4); Coenzyme metabolism > iron-sulfur cluster assembly machinery > cytosolic CIA system > transfer phase > assembly factor (MMS19) (2); Coenzyme metabolism > iron-sulfur cluster assembly machinery > cytosolic CIA system > transfer phase > assembly factor (NAR1) (2)

Coenzyme metabolism > iron-sulfur cluster assembly machinery > cytosolic CIA system > transfer phase > assembly factor (CIA1) (2):
- Glyma.10G117950
- LOC100778826 (cytosolic iron-sulfur protein assembly 1-like protein)

Coenzyme metabolism > iron-sulfur cluster assembly machinery > cytosolic CIA system > transfer phase > carrier protein (CIA2/AE7) (4):
- Glyma.01G012300
- Glyma.09G209300
- Glyma.11G068200
- LOC100500284 (uncharacterized LOC100500284)

Coenzyme metabolism > iron-sulfur cluster assembly machinery > cytosolic CIA system > transfer phase > assembly factor (MMS19) (2):
LOC100782823, LOC100788537

Coenzyme metabolism > iron-sulfur cluster assembly machinery > cytosolic CIA system > transfer phase > assembly factor (NAR1) (2):
- LOC100806757 (protein NAR1)
- LOC100793974 (protein NAR1)
